One subsystem of EMBL GEMs Caryophanon latum DSM 14151, a genome-scale metabolic model of Caryophanon latum DSM 14151: 4 reactions and 4 genes.
The model file names no subsystems; reactions are grouped by the subsystem or pathway that their identifiers have in BiGG, VMH, KEGG or MetaCyc, so a group may be only a fragment of its pathway.

reaction | equation | compartment | EC | gene rule | PMID
2-oxoglutarate synthase (rev) | 2-Oxoglutarate + CoA + H+ + Oxidized ferredoxin -> CO2 + Succinyl-CoA + Reduced ferredoxin | cytosol | 1.2.7.3 | WP_066462578.1 and WP_066462579.1 | -
Pyruvate carboxylase | ATP + Bicarbonate + Pyruvate -> ADP + H+ + Oxaloacetate + Phosphate | cytosol | 6.4.1.1 | WP_066466523.1 | -
Pyruvate dehydrogenase (dihydrolipoamide dehydrogenase) reversible | NAD+ + Dihydrolipoamide -> H+ + NADH + Lipoamide | cytosol | 1.8.1.4 | WP_066461603.1 | -
Oxoglutarate dehydrogenase (lipoamide) | 2-Oxoglutarate + H+ + Lipoamide <-> CO2 + S Succinyldihydrolipoamide | cytosol | 1.2.4.2 | - | -

Subsystem: TCA cycle